EMBL GEMs Amycolatopsis sacchari DSM 44468: Mannan Metabolism
Organism: Amycolatopsis sacchari DSM 44468
3 reactions and 1 gene.
The model file names no subsystems; reactions are grouped by the subsystem or pathway that their identifiers have in BiGG, VMH, KEGG or MetaCyc, so a group may be only a fragment of its pathway.

1. Mannase
   H2O + Mannotetraose => D-Mannose + Mannotriose (beta-1,4)  (cytosol)
   Genes: WP_091512283.1

2. Mannase
   H2O + Mannotriose (beta-1,4) => D-Mannose + Mannobiose (beta-1,4)  (cytosol)
   Genes: WP_091512283.1

3. Mannase
   H2O + Mannobiose (beta-1,4) => 2 D-Mannose  (cytosol)
   Genes: WP_091512283.1